Gut microbiome atlas model msp_0085: Glyoxylate and dicarboxylate metabolism
Organism: unclassified Eisenbergiella (metagenomic species pangenome msp_0085)
12 reactions.
The model file names no subsystems; reactions are grouped by the subsystem or pathway that their identifiers have in BiGG, VMH, KEGG or MetaCyc, so a group may be only a fragment of its pathway.

- 2 H2O2 => 2 H2O + O2 in the cytosol. hydrogen-peroxide:hydrogen-peroxide oxidoreductase (EC 1.11.1.6), no gene assigned.
- Tartrate => H2O + Oxaloacetate in the cytosol. (R,R)-Tartrate hydro-lyase (EC 4.2.1.32, 4.2.1.81), no gene assigned.
- 4-Hydroxy-2-oxoglutarate => Pyruvate + Glyoxalate in the cytosol. 4-Hydroxy-2-oxoglutarate glyoxylate-lyase (EC 4.1.3.16, 4.1.1.3, 4.1.2.14), no gene assigned.
- 2 Glyoxalate + H+ => CO2 + Tartronate semialdehyde in the cytosol. Glyoxylate carboxy-lyase (dimerizing) (EC 4.1.1.47), no gene assigned.
- Hydroxypyruvate <=> Tartronate semialdehyde in the cytosol. Hydroxypyruvate ketol-isomerase (EC 5.3.1.22), no gene assigned.
- NADPH + Glyoxalate + H+ => NADP + Glycolate in the cytosol. Glycolate:NADP+ oxidoreductase (EC 1.1.1.79, 1.1.1.26), no gene assigned.
- O2 + Glycolate => H2O2 + Glyoxalate in the cytosol. (S)-2-Hydroxy-acid:oxygen 2-oxidoreductase (EC 1.1.3.15), no gene assigned.
- NADH + Glyoxalate + H+ => NAD + Glycolate in the cytosol. Glycolate:NAD+ oxidoreductase (EC 1.1.1.26, 1.1.1.29), no gene assigned.
- NAD + Formate => NADH + CO2 in the cytosol. Formate:NAD+ oxidoreductase (EC 1.2.1.2), no gene assigned.
- NAD + Glycine + Tetrahydrofolate <=> NADH + CO2 + NH3 + 5-10-Methylenetetrahydrofolate in the cytosol. glycine synthase (EC 2.1.2.10), no gene assigned.
- H2O + 2-Phosphoglycolate => Phosphate + H+ + Glycolate in the cytosol. 2-Phosphoglycolate phosphohydrolase (EC 3.1.3.18), no gene assigned.
- 2-Oxoglutarate + L-Glutamine + 2 H+ + 2 Reducedferredoxin => 2 L-Glutamate + 2 Oxidizedferredoxin in the cytosol. L-Glutamate:ferredoxin oxidoreductase (transaminating) (EC 1.4.7.1), no gene assigned.